Organism: Oryza sativa Kitaake
Source: MapMan bin assignment (PLAZA 5.0)

Genes assigned to this bin (2):
- OsKitaake02g298200
- OsKitaake04g247400

MapMan bin: Protein biosynthesis > ribosome biogenesis > large ribosomal subunit (LSU) > LSU proteome > component RPL12
Identifier: 17.1.2.1.12
Parent bin: Protein biosynthesis > ribosome biogenesis > large ribosomal subunit (LSU) > LSU proteome
